Biotin metabolism - Hippea maritima
KEGG pathway hmr00780
Organism: Hippea maritima (Prokaryotes > Bacteria > Campylobacterota > Hippea)
Derived from the reference map by orthology, which does not show that the pathway is active here.
Class: Metabolism > Metabolism of cofactors and vitamins

Biotin (vitamin H or vitamin B7) is the essential cofactor of biotin-dependent carboxylases, such as pyruvate carboxylase and acetyl-CoA carboxylase. Mammals cannot synthesize biotin, while in bacteria, fungi, and plants it is synthesized from pimelate thioester through different pathways. In E. coli and many organisms, pimelate thioester is derived from malonyl-ACP. The pathway starts with the methylation to malonyl-ACP methyl ester, followed by the fatty acid chain elongation cycle to form pimeloyl-ACP methyl ester, which is then demethylated to form pimeloyl-ACP. Pimeloyl-ACP is converted to biotin through the final four steps in the biotin bicyclic ring assembly, which are conserved among biotin-producing organisms. In B. subtilis, biotin is derived from pimeloyl-ACP formed by oxidative cleavage of long-chain acyl-ACPs. Some bacteria synthesize biotin from pimeloyl-CoA derived from pimelate. Biotin is covalently attached to biotin-dependent carboxylase by biotin protein ligase, also known as holocarboxylase synthase in mammals, to form an active holocarboxylase. After degradation of the biotinylated carboxylase into biocytin, it is further degraded by biotinidase to release free biotin, which is recycled in holocarboxylase synthesis. Biotin is catabolized by beta-oxidation of the valeric acid side chain or oxidation of sulfur in the heterocyclic ring.

Biotin biosynthesis, pimeloyl-ACP/CoA => biotin (module M00123, complete in this genome)
Step 1: Pimeloyl-[acyl-carrier protein] => 8-Amino-7-oxononanoate. Pimeloyl-[acyl-carrier protein] + L-Alanine <=> 8-Amino-7-oxononanoate + Acyl-carrier protein + CO2 (R10124, EC 2.3.1.47). Catalysed by 8-amino-7-oxononanoate synthase: Hipma_0410, Hipma_1682.
Step 2: New starting compound: Pimeloyl-CoA => 8-Amino-7-oxononanoate. Pimeloyl-CoA + L-Alanine <=> 8-Amino-7-oxononanoate + CoA + CO2 (R03210, EC 2.3.1.47). Catalysed by 8-amino-7-oxononanoate synthase: Hipma_0410, Hipma_1682.
Step 3: 8-Amino-7-oxononanoate => 7,8-Diaminononanoate. S-Adenosyl-L-methionine + 8-Amino-7-oxononanoate <=> S-Adenosyl-4-methylthio-2-oxobutanoate + 7,8-Diaminononanoate (R03231, EC 2.6.1.62). Catalysed by adenosylmethionine---8-amino-7-oxononanoate aminotransferase: Hipma_0412.
Step 4: 7,8-Diaminononanoate => Dethiobiotin. ATP + 7,8-Diaminononanoate + CO2 <=> ADP + Orthophosphate + Dethiobiotin (R03182, EC 6.3.3.3). Catalysed by dethiobiotin synthetase: Hipma_0413.
Step 5: Dethiobiotin => Biotin. Dethiobiotin + Sulfur donor + 2 S-Adenosyl-L-methionine + 2 e- + 2 H+ <=> Biotin + 2 L-Methionine + 2 5'-Deoxyadenosine (R01078, EC 2.8.1.6). Catalysed by biotin synthase: Hipma_0411.

Pimeloyl-ACP biosynthesis, BioC-BioH pathway, malonyl-ACP => pimeloyl-ACP (module M00572, partly present)
Step 1: Malonyl-[acyl-carrier protein] => Malonyl-[acp] methyl ester. S-Adenosyl-L-methionine + Malonyl-[acyl-carrier protein] <=> S-Adenosyl-L-homocysteine + Malonyl-[acp] methyl ester (R09543, EC 2.1.1.197). Catalysed by malonyl-CoA O-methyltransferase: Hipma_0408.
Step 2: Malonyl-[acp] methyl ester => 3-Ketoglutaryl-[acp] methyl ester. Malonyl-[acp] methyl ester + Malonyl-[acyl-carrier protein] <=> 3-Ketoglutaryl-[acp] methyl ester + CO2 + Acyl-carrier protein (R10115, EC 2.3.1.179). Catalysed by 3-oxoacyl-[acyl-carrier-protein] synthase II: Hipma_1210.
Step 3: 3-Ketoglutaryl-[acp] methyl ester => 3-Hydroxyglutaryl-[acp] methyl ester. 3-Ketoglutaryl-[acp] methyl ester + NADPH + H+ <=> 3-Hydroxyglutaryl-[acp] methyl ester + NADP+ (R10116, EC 1.1.1.100). Catalysed by 3-oxoacyl-[acyl-carrier protein] reductase: Hipma_1646, Hipma_1212.
Step 4: 3-Hydroxyglutaryl-[acp] methyl ester => Enoylglutaryl-[acp] methyl ester. 3-Hydroxyglutaryl-[acp] methyl ester <=> Enoylglutaryl-[acp] methyl ester + H2O (R10117, EC 4.2.1.59). Catalysed by 3-hydroxyacyl-[acyl-carrier-protein] dehydratase: Hipma_1294.
Step 5: Enoylglutaryl-[acp] methyl ester => Glutaryl-[acp] methyl ester. Reaction R10118. No gene is listed for this step.
Step 6: Glutaryl-[acp] methyl ester => 3-Ketopimeloyl-[acp] methyl ester. Glutaryl-[acp] methyl ester + Malonyl-[acyl-carrier protein] <=> 3-Ketopimeloyl-[acp] methyl ester + CO2 + Acyl-carrier protein (R10119, EC 2.3.1.179). Catalysed by 3-oxoacyl-[acyl-carrier-protein] synthase II: Hipma_1210.
Step 7: 3-Ketopimeloyl-[acp] methyl ester => 3-Hydroxypimeloyl-[acp] methyl ester. 3-Ketopimeloyl-[acp] methyl ester + NADPH + H+ <=> 3-Hydroxypimeloyl-[acp] methyl ester + NADP+ (R10120, EC 1.1.1.100). Catalysed by 3-oxoacyl-[acyl-carrier protein] reductase: Hipma_1646, Hipma_1212.
Step 8: 3-Hydroxypimeloyl-[acp] methyl ester => Enoylpimeloyl-[acp] methyl ester. 3-Hydroxypimeloyl-[acp] methyl ester <=> Enoylpimeloyl-[acp] methyl ester + H2O (R10121, EC 4.2.1.59). Catalysed by 3-hydroxyacyl-[acyl-carrier-protein] dehydratase: Hipma_1294.
Step 9: Enoylpimeloyl-[acp] methyl ester => Pimeloyl-[acyl-carrier protein] methyl ester. Reaction R10122. No gene is listed for this step.
Step 10: Pimeloyl-[acyl-carrier protein] methyl ester => Pimeloyl-[acyl-carrier protein]. Reaction R09725. No gene is listed for this step.

Further reactions
* 8-Amino-7-(carboxyamino)nonanoate => Dethiobiotin. 8-Amino-7-(carboxyamino)nonanoate + ATP <=> Dethiobiotin + ADP + Orthophosphate (R12934, EC 6.3.3.3). Catalysed by dethiobiotin synthetase: Hipma_0413.
* Biotin => Biotinyl-5'-AMP. ATP + Biotin <=> Diphosphate + Biotinyl-5'-AMP (R01074, EC 6.3.4.15). Catalysed by BirA family transcriptional regulator, biotin operon repressor / biotin---[acetyl-CoA-carboxylase] ligase: Hipma_1047.
* Biotinyl-5'-AMP => Holo-[carboxylase]. Biotinyl-5'-AMP + Apo-[carboxylase] <=> AMP + Holo-[carboxylase] (R05145, EC 6.3.4.15). Catalysed by BirA family transcriptional regulator, biotin operon repressor / biotin---[acetyl-CoA-carboxylase] ligase: Hipma_1047.

Modules complete in this genome
* Biotin biosynthesis, pimeloyl-ACP/CoA => biotin (M00123)
